Pyrimidine synthesis in Fenollaria timonensis GD5
Subsystem of AGORA2 Fenollaria timonensis GD5, a genome-scale metabolic model of Fenollaria timonensis GD5, version 2.01. It holds 5 reactions and 7 genes.

1. aspartate carbamoyltransferase (ASPCT), EC 2.1.3.2
   L-aspartate + Carbamoyl phosphate => N-Carbamoyl-L-aspartate + H+ + phosphate  (cytosol)
   Genes: BN3004_RS06040 or BN3004_RS06045

2. Dihydroorotase (DHORTS), EC 3.5.2.3
   (S)-dihydroorotate + H2O <=> N-Carbamoyl-L-aspartate + H+  (cytosol)
   Genes: BN3004_RS03005

3. dihydoorotic acid dehydrogenase NAD (DHORD6)
   (S)-dihydroorotate + NAD+ <=> H+ + NADH + Orotate  (cytosol)
   Genes: BN3004_RS06055 or BN3004_RS06060

4. Orotidine-5-phosphate pyrophosphate phosphoribosyltransferase (OROTPT), EC 2.4.2.10
   Orotate + 5-Phospho-alpha-D-ribose 1-diphosphate => Orotidine 5-phosphate + Diphosphate  (cytosol)
   Genes: BN3004_RS00335

5. Orotidine-5-Phosphate Decarboxylase (OMPDC), EC 4.1.1.23
   H+ + Orotidine 5-phosphate => CO2 + UMP  (cytosol)
   Genes: BN3004_RS06050

Genes: BN3004_RS06040, BN3004_RS06045, BN3004_RS06055, BN3004_RS06060, BN3004_RS03005, BN3004_RS06050, BN3004_RS00335